EMBL GEMs Rhizobacter gummiphilus NS21: Glycerophospholipid metabolism (part 2 of 2)
Organism: Rhizobacter gummiphilus NS21
201 reactions and 28 genes.
The model file names no subsystems; reactions are grouped by the subsystem or pathway that their identifiers have in BiGG, VMH, KEGG or MetaCyc, so a group may be only a fragment of its pathway.

- 2-Acyl-sn-glycero-3-phosphoethanolamine (n-C16:0) + H2O → Sn-Glycero-3-phosphoethanolamine + H+ + Hexadecanoate (n-C16:0) in the cytosol. Lysophospholipase L2 (2-acylglycerophosphoethanolamine, n-C16:0) (EC 3.1.1.5), encoded by WP_085752736.1 or WP_085753558.1.
- 2-Acyl-sn-glycero-3-phosphoethanolamine (n-C16:1) + H2O → Sn-Glycero-3-phosphoethanolamine + H+ + Hexadecenoate (n-C16:1) in the cytosol. Lysophospholipase L2 (2-acylglycerophosphoethanolamine, n-C16:1), encoded by WP_085752736.1.
- 2-Acyl-sn-glycero-3-phosphoethanolamine (n-C18:0) + H2O → Sn-Glycero-3-phosphoethanolamine + H+ + Octadecanoate (n-C18:0) in the cytosol. Lysophospholipase L2 (2-acylglycerophosphoethanolamine, n-C18:0) (EC 3.1.1.5), encoded by WP_085752736.1 or WP_085753558.1.
- 2-Acyl-sn-glycero-3-phosphoethanolamine (n-C18:1) + H2O → Sn-Glycero-3-phosphoethanolamine + H+ + Octadecenoate (n-C18:1) in the cytosol. Lysophospholipase L2 (2-acylglycerophosphoethanolamine, n-C18:1), encoded by WP_085752736.1.
- 2-Acyl-sn-glycero-3-phosphoglycerol (n-C12:0) + H2O → Dodecanoate (n-C12:0) + Glycerophosphoglycerol + H+ in the cytosol. Lysophospholipase L2 (2-acylglycerophosphoglycerol, n-C12:0), encoded by WP_085752736.1.
- Glycerophosphoglycerol + H2O → Glycerol + Glycerol 3-phosphate + H+ in the cytosol. Glycerophosphodiester phosphodiesterase (Glycerophosphoglycerol) (EC 3.1.4.46), encoded by WP_085750923.1 or WP_085752547.1.
- 2-Acyl-sn-glycero-3-phosphoglycerol (n-C14:0) + H2O → Glycerophosphoglycerol + H+ + Tetradecanoate (n-C14:0) in the cytosol. Lysophospholipase L2 (2-acylglycerophosphoglycerol, n-C14:0), encoded by WP_085752736.1.
- 2-Acyl-sn-glycero-3-phosphoglycerol (n-C14:1) + H2O → Glycerophosphoglycerol + H+ + Tetradecenoate (n-C14:1) in the cytosol. Lysophospholipase L2 (2-acylglycerophosphoglycerol, n-C14:1), encoded by WP_085752736.1.
- 2-Acyl-sn-glycero-3-phosphoglycerol (n-C16:0) + H2O → Glycerophosphoglycerol + H+ + Hexadecanoate (n-C16:0) in the cytosol. Lysophospholipase L2 (2-acylglycerophosphoglycerol, n-C16:0), encoded by WP_085752736.1.
- 2-Acyl-sn-glycero-3-phosphoglycerol (n-C16:1) + H2O → Glycerophosphoglycerol + H+ + Hexadecenoate (n-C16:1) in the cytosol. Lysophospholipase L2 (2-acylglycerophosphoglycerol, n-C16:1), encoded by WP_085752736.1.
- 2-Acyl-sn-glycero-3-phosphoglycerol (n-C18:0) + H2O → Glycerophosphoglycerol + H+ + Octadecanoate (n-C18:0) in the cytosol. Lysophospholipase L2 (2-acylglycerophosphoglycerol, n-C18:0), encoded by WP_085752736.1.
- 2-Acyl-sn-glycero-3-phosphoglycerol (n-C18:1) + H2O → Glycerophosphoglycerol + H+ + Octadecenoate (n-C18:1) in the cytosol. Lysophospholipase L2 (2-acylglycerophosphoglycerol, n-C18:1), encoded by WP_085752736.1.
- H2O + Phosphatidylglycerophosphate (didodecanoyl, n-C12:0) → Phosphatidylglycerol (didodecanoyl, n-C12:0) + Phosphate in the periplasm. Phosphatidylglycerol phosphate phosphatase (periplasm, n-C14:0) (EC 3.1.3.27), encoded by WP_085753529.1.
- 2 Phosphatidylglycerol (didodecanoyl, n-C12:0) ⇌ Cardiolipin (tetradodecanoyl, n-C12:0) + Glycerol in the periplasm. Cardiolipin synthase (periplasmic, n-C12:0), encoded by WP_085749340.1 or WP_085751673.1 or WP_085753957.1.
- Cardiolipin (tetradodecanoyl, n-C12:0) + H2O → H+ + 1,2-didodecanoyl-sn-glycerol 3-phosphate + Phosphatidylglycerol (didodecanoyl, n-C12:0) in the periplasm. Cardiolipin hydrolase (periplasm, n-C12:0), no gene assigned.
- H2O + 1,2-didodecanoyl-sn-glycerol 3-phosphate → 2-dodecanoyl-sn-glycerol 3-phosphate + Dodecanoate (n-C12:0) in the periplasm. Phospholipase A1 (phosphatidate, n-C12:0) (periplasm) (EC 3.1.1.32), encoded by WP_085753585.1.
- H2O + 1,2-didodecanoyl-sn-glycerol 3-phosphate → 1-dodecanoyl-sn-glycerol 3-phosphate + Dodecanoate (n-C12:0) + H+ in the periplasm. Phospholipase A2 (phosphatidate, n-C12:0) (periplasm) (EC 3.1.1.4), encoded by WP_085753585.1.
- 1-dodecanoyl-sn-glycerol 3-phosphate + H2O → Dodecanoate (n-C12:0) + Glycerol 3-phosphate + H+ in the periplasm. Lysophospholipase L1 (2-acylglycerophosphotidate, n-C12:0) (periplasm) (EC 3.1.1.5), encoded by WP_085751129.1.
- H2O + Phosphatidylglycerol (didodecanoyl, n-C12:0) → 2-Acyl-sn-glycero-3-phosphoglycerol (n-C12:0) + Dodecanoate (n-C12:0) + H+ in the periplasm. Phospholipase A1 (phosphatidylglycerol, n-C12:0) (periplasm), encoded by WP_085753585.1.
- H2O + Phosphatidylglycerol (didodecanoyl, n-C12:0) → 1-Acyl-sn-glycero-3-phosphoglycerol (n-C12:0) + Dodecanoate (n-C12:0) + H+ in the periplasm. Phospholipase A2 (phosphatidylglycerol, n-C12:0) (periplasm), encoded by WP_085753585.1.
- 1-Acyl-sn-glycero-3-phosphoglycerol (n-C12:0) + H2O → Dodecanoate (n-C12:0) + Glycerophosphoglycerol + H+ in the periplasm. Lysophospholipase L1 (2-acylglycerophosphoglycerol, n-C12:0) (periplasm), encoded by WP_085751129.1.
- Glycerophosphoglycerol + H2O → Glycerol + Glycerol 3-phosphate + H+ in the periplasm. Glycerophosphodiester phosphodiesterase (Glycerophosphoglycerol) (EC 3.1.4.46), encoded by WP_085750923.1.
- 2 Phosphatidylglycerol (ditetradecanoyl, n-C14:0) ⇌ Cardiolipin (tetratetradecanoyl, n-C14:0) + Glycerol in the periplasm. Cardiolipin synthase (periplasmic, n-C14:0), encoded by WP_085749340.1 or WP_085751673.1 or WP_085753957.1.
- Cardiolipin (tetratetradecanoyl, n-C14:0) + H2O → H+ + 1,2-ditetradecanoyl-sn-glycerol 3-phosphate + Phosphatidylglycerol (ditetradecanoyl, n-C14:0) in the periplasm. Cardiolipin hydrolase (periplasm, n-C14:0), no gene assigned.
- H2O + 1,2-ditetradecanoyl-sn-glycerol 3-phosphate → 2-tetradecanoyl-sn-glycerol 3-phosphate + Tetradecanoate (n-C14:0) in the periplasm. Phospholipase A1 (phosphatidate, n-C14:0) (periplasm) (EC 3.1.1.32), encoded by WP_085753585.1.
- H2O + 1,2-ditetradecanoyl-sn-glycerol 3-phosphate → 1-tetradecanoyl-sn-glycerol 3-phosphate + H+ + Tetradecanoate (n-C14:0) in the periplasm. Phospholipase A2 (phosphatidate, n-C14:0) (periplasm) (EC 3.1.1.4), encoded by WP_085753585.1.
- 1-tetradecanoyl-sn-glycerol 3-phosphate + H2O → Glycerol 3-phosphate + H+ + Tetradecanoate (n-C14:0) in the periplasm. Lysophospholipase L1 (2-acylglycerophosphotidate, n-C14:0) (periplasm) (EC 3.1.1.5), encoded by WP_085751129.1.
- H2O + Phosphatidylglycerol (ditetradecanoyl, n-C14:0) → 2-Acyl-sn-glycero-3-phosphoglycerol (n-C14:0) + H+ + Tetradecanoate (n-C14:0) in the periplasm. Phospholipase A1 (phosphatidylglycerol, n-C14:0) (periplasm), encoded by WP_085753585.1.
- H2O + Phosphatidylglycerol (ditetradecanoyl, n-C14:0) → 1-Acyl-sn-glycero-3-phosphoglycerol (n-C14:0) + H+ + Tetradecanoate (n-C14:0) in the periplasm. Phospholipase A2 (phosphatidylglycerol, n-C14:0) (periplasm), encoded by WP_085753585.1.
- 1-Acyl-sn-glycero-3-phosphoglycerol (n-C14:0) + H2O → Glycerophosphoglycerol + H+ + Tetradecanoate (n-C14:0) in the periplasm. Lysophospholipase L1 (2-acylglycerophosphoglycerol, n-C14:0) (periplasm), encoded by WP_085751129.1.
- 2 Phosphatidylglycerol (ditetradec-7-enoyl, n-C14:1) ⇌ Cardiolipin (tetratetradec-7-enoyl, n-C14:1) + Glycerol in the periplasm. Cardiolipin synthase (periplasmic, n-C14:1), encoded by WP_085749340.1 or WP_085751673.1 or WP_085753957.1.
- Cardiolipin (tetratetradec-7-enoyl, n-C14:1) + H2O → H+ + 1,2-ditetradec-7-enoyl-sn-glycerol 3-phosphate + Phosphatidylglycerol (ditetradec-7-enoyl, n-C14:1) in the periplasm. Cardiolipin hydrolase (periplasm, n-C14:1), no gene assigned.
- H2O + 1,2-ditetradec-7-enoyl-sn-glycerol 3-phosphate → 2-tetradec-7-enoyl-sn-glycerol 3-phosphate + Tetradecenoate (n-C14:1) in the periplasm. Phospholipase A1 (phosphatidate, n-C14:1) (periplasm) (EC 3.1.1.32), encoded by WP_085753585.1.
- H2O + 1,2-ditetradec-7-enoyl-sn-glycerol 3-phosphate → 1-tetradec-7-enoyl-sn-glycerol 3-phosphate + H+ + Tetradecenoate (n-C14:1) in the periplasm. Phospholipase A2 (phosphatidate, n-C14:1) (periplasm) (EC 3.1.1.4), encoded by WP_085753585.1.
- 1-tetradec-7-enoyl-sn-glycerol 3-phosphate + H2O → Glycerol 3-phosphate + H+ + Tetradecenoate (n-C14:1) in the periplasm. Lysophospholipase L1 (2-acylglycerophosphotidate, n-C14:1) (periplasm) (EC 3.1.1.5), encoded by WP_085751129.1.
- H2O + Phosphatidylglycerol (ditetradec-7-enoyl, n-C14:1) → 2-Acyl-sn-glycero-3-phosphoglycerol (n-C14:1) + H+ + Tetradecenoate (n-C14:1) in the periplasm. Phospholipase A1 (phosphatidylglycerol, n-C14:1) (periplasm), encoded by WP_085753585.1.
- H2O + Phosphatidylglycerol (ditetradec-7-enoyl, n-C14:1) → 1-Acyl-sn-glycero-3-phosphoglycerol (n-C14:1) + H+ + Tetradecenoate (n-C14:1) in the periplasm. Phospholipase A2 (phosphatidylglycerol, n-C14:1) (periplasm), encoded by WP_085753585.1.
- 1-Acyl-sn-glycero-3-phosphoglycerol (n-C14:1) + H2O → Glycerophosphoglycerol + H+ + Tetradecenoate (n-C14:1) in the periplasm. Lysophospholipase L1 (2-acylglycerophosphoglycerol, n-C14:1) (periplasm), encoded by WP_085751129.1.
- 2 Phosphatidylglycerol (dihexadecanoyl, n-C16:0) ⇌ Cardiolipin (tetrahexadecanoyl, n-C16:0) + Glycerol in the periplasm. Cardiolipin synthase (periplasmic, n-C16:0), encoded by WP_085749340.1 or WP_085751673.1 or WP_085753957.1.
- Cardiolipin (tetrahexadecanoyl, n-C16:0) + H2O → H+ + 1,2-dihexadecanoyl-sn-glycerol 3-phosphate + Phosphatidylglycerol (dihexadecanoyl, n-C16:0) in the periplasm. Cardiolipin hydrolase (periplasm, n-C16:0), no gene assigned.
- H2O + 1,2-dihexadecanoyl-sn-glycerol 3-phosphate → 2-hexadecanoyl-sn-glycerol 3-phosphate + Hexadecanoate (n-C16:0) in the periplasm. Phospholipase A1 (phosphatidate, n-C16:0) (periplasm) (EC 3.1.1.32), encoded by WP_085753585.1.
- H2O + 1,2-dihexadecanoyl-sn-glycerol 3-phosphate → 1-hexadecanoyl-sn-glycerol 3-phosphate + H+ + Hexadecanoate (n-C16:0) in the periplasm. Phospholipase A2 (phosphatidate, n-C16:0) (periplasm) (EC 3.1.1.4), encoded by WP_085753585.1.
- 1-hexadecanoyl-sn-glycerol 3-phosphate + H2O → Glycerol 3-phosphate + H+ + Hexadecanoate (n-C16:0) in the periplasm. Lysophospholipase L1 (2-acylglycerophosphotidate, n-C16:0) (periplasm) (EC 3.1.1.5), encoded by WP_085751129.1.
- H2O + Phosphatidylglycerol (dihexadecanoyl, n-C16:0) → 2-Acyl-sn-glycero-3-phosphoglycerol (n-C16:0) + H+ + Hexadecanoate (n-C16:0) in the periplasm. Phospholipase A1 (phosphatidylglycerol, n-C16:0) (periplasm), encoded by WP_085753585.1.
- H2O + Phosphatidylglycerol (dihexadecanoyl, n-C16:0) → 1-Acyl-sn-glycero-3-phosphoglycerol (n-C16:0) + H+ + Hexadecanoate (n-C16:0) in the periplasm. Phospholipase A2 (phosphatidylglycerol, n-C16:0) (periplasm), encoded by WP_085753585.1.
- 1-Acyl-sn-glycero-3-phosphoglycerol (n-C16:0) + H2O → Glycerophosphoglycerol + H+ + Hexadecanoate (n-C16:0) in the periplasm. Lysophospholipase L1 (2-acylglycerophosphoglycerol, n-C16:0) (periplasm), encoded by WP_085751129.1.
- 2 Phosphatidylglycerol (dihexadec-9-enoyl, n-C16:1) ⇌ Cardiolipin (tetrahexadec-9-enoyl, n-C16:1) + Glycerol in the periplasm. Cardiolipin synthase (periplasmic, n-C16:1), encoded by WP_085749340.1 or WP_085751673.1 or WP_085753957.1.
- Cardiolipin (tetrahexadec-9-enoyl, n-C16:1) + H2O → H+ + 1,2-dihexadec-9-enoyl-sn-glycerol 3-phosphate + Phosphatidylglycerol (dihexadec-9-enoyl, n-C16:1) in the periplasm. Cardiolipin hydrolase (periplasm, n-C16:1), no gene assigned.
- H2O + 1,2-dihexadec-9-enoyl-sn-glycerol 3-phosphate → 2-hexadec-9-enoyl-sn-glycerol 3-phosphate + Hexadecenoate (n-C16:1) in the periplasm. Phospholipase A1 (phosphatidate, n-C16:1) (periplasm), encoded by WP_085753585.1.
- H2O + 1,2-dihexadec-9-enoyl-sn-glycerol 3-phosphate → 1-hexadec-9-enoyl-sn-glycerol 3-phosphate + H+ + Hexadecenoate (n-C16:1) in the periplasm. Phospholipase A2 (phosphatidate, n-C16:1) (periplasm), encoded by WP_085753585.1.
- 1-hexadec-9-enoyl-sn-glycerol 3-phosphate + H2O → Glycerol 3-phosphate + H+ + Hexadecenoate (n-C16:1) in the periplasm. Lysophospholipase L1 (2-acylglycerophosphotidate, n-C16:1) (periplasm), encoded by WP_085751129.1.
- H2O + Phosphatidylglycerol (dihexadec-9-enoyl, n-C16:1) → 2-Acyl-sn-glycero-3-phosphoglycerol (n-C16:1) + H+ + Hexadecenoate (n-C16:1) in the periplasm. Phospholipase A1 (phosphatidylglycerol, n-C16:1) (periplasm), encoded by WP_085753585.1.
- H2O + Phosphatidylglycerol (dihexadec-9-enoyl, n-C16:1) → 1-Acyl-sn-glycero-3-phosphoglycerol (n-C16:1) + H+ + Hexadecenoate (n-C16:1) in the periplasm. Phospholipase A2 (phosphatidylglycerol, n-C16:1) (periplasm), encoded by WP_085753585.1.
- 1-Acyl-sn-glycero-3-phosphoglycerol (n-C16:1) + H2O → Glycerophosphoglycerol + H+ + Hexadecenoate (n-C16:1) in the periplasm. Lysophospholipase L1 (2-acylglycerophosphoglycerol, n-C16:1) (periplasm), encoded by WP_085751129.1.
- 2 Phosphatidylglycerol (dioctadecanoyl, n-C18:0) ⇌ Cardiolipin (tetraoctadecanoyl, n-C18:0) + Glycerol in the periplasm. Cardiolipin synthase (periplasmic, n-C18:0), encoded by WP_085749340.1 or WP_085751673.1 or WP_085753957.1.
- Cardiolipin (tetraoctadecanoyl, n-C18:0) + H2O → H+ + 1,2-dioctadecanoyl-sn-glycerol 3-phosphate + Phosphatidylglycerol (dioctadecanoyl, n-C18:0) in the periplasm. Cardiolipin hydrolase (periplasm, n-C18:0), no gene assigned.
- H2O + 1,2-dioctadecanoyl-sn-glycerol 3-phosphate → 2-octadecanoyl-sn-glycerol 3-phosphate + Octadecanoate (n-C18:0) in the periplasm. Phospholipase A1 (phosphatidate, n-C18:0) (periplasm) (EC 3.1.1.32), encoded by WP_085753585.1.
- H2O + 1,2-dioctadecanoyl-sn-glycerol 3-phosphate → 1-octadecanoyl-sn-glycerol 3-phosphate + H+ + Octadecanoate (n-C18:0) in the periplasm. Phospholipase A2 (phosphatidate, n-C18:0) (periplasm) (EC 3.1.1.4), encoded by WP_085753585.1.
- 1-octadecanoyl-sn-glycerol 3-phosphate + H2O → Glycerol 3-phosphate + H+ + Octadecanoate (n-C18:0) in the periplasm. Lysophospholipase L1 (2-acylglycerophosphotidate, n-C18:0) (periplasm) (EC 3.1.1.5), encoded by WP_085751129.1.
- H2O + Phosphatidylglycerol (dioctadecanoyl, n-C18:0) → 2-Acyl-sn-glycero-3-phosphoglycerol (n-C18:0) + H+ + Octadecanoate (n-C18:0) in the periplasm. Phospholipase A1 (phosphatidylglycerol, n-C18:0) (periplasm), encoded by WP_085753585.1.
- H2O + Phosphatidylglycerol (dioctadecanoyl, n-C18:0) → 1-Acyl-sn-glycero-3-phosphoglycerol (n-C18:0) + H+ + Octadecanoate (n-C18:0) in the periplasm. Phospholipase A2 (phosphatidylglycerol, n-C18:0) (periplasm), encoded by WP_085753585.1.
- 1-Acyl-sn-glycero-3-phosphoglycerol (n-C18:0) + H2O → Glycerophosphoglycerol + H+ + Octadecanoate (n-C18:0) in the periplasm. Lysophospholipase L1 (2-acylglycerophosphoglycerol, n-C18:0) (periplasm), encoded by WP_085751129.1.
- 2 Phosphatidylglycerol (dioctadec-11-enoyl, n-C18:1) ⇌ Cardiolipin (tetraoctadec-11-enoyl, n-C18:1) + Glycerol in the periplasm. Cardiolipin synthase (periplasmic, n-C18:1), encoded by WP_085749340.1 or WP_085751673.1 or WP_085753957.1.
- Cardiolipin (tetraoctadec-11-enoyl, n-C18:1) + H2O → H+ + 1,2-dioctadec-11-enoyl-sn-glycerol 3-phosphate + Phosphatidylglycerol (dioctadec-11-enoyl, n-C18:1) in the periplasm. Cardiolipin hydrolase (periplasm, n-C18:1), no gene assigned.
- H2O + 1,2-dioctadec-11-enoyl-sn-glycerol 3-phosphate → 2-octadec-11-enoyl-sn-glycerol 3-phosphate + Octadecenoate (n-C18:1) in the periplasm. Phospholipase A1 (phosphatidate, n-C18:1) (periplasm), encoded by WP_085753585.1.
- H2O + 1,2-dioctadec-11-enoyl-sn-glycerol 3-phosphate → 1-octadec-11-enoyl-sn-glycerol 3-phosphate + H+ + Octadecenoate (n-C18:1) in the periplasm. Phospholipase A2 (phosphatidate, n-C18:1) (periplasm), encoded by WP_085753585.1.
- 1-octadec-11-enoyl-sn-glycerol 3-phosphate + H2O → Glycerol 3-phosphate + H+ + Octadecenoate (n-C18:1) in the periplasm. Lysophospholipase L1 (2-acylglycerophosphotidate, n-C18:1) (periplasm), encoded by WP_085751129.1.
- H2O + Phosphatidylglycerol (dioctadec-11-enoyl, n-C18:1) → 2-Acyl-sn-glycero-3-phosphoglycerol (n-C18:1) + H+ + Octadecenoate (n-C18:1) in the periplasm. Phospholipase A1 (phosphatidylglycerol, n-C18:1) (periplasm), encoded by WP_085753585.1.
- H2O + Phosphatidylglycerol (dioctadec-11-enoyl, n-C18:1) → 1-Acyl-sn-glycero-3-phosphoglycerol (n-C18:1) + H+ + Octadecenoate (n-C18:1) in the periplasm. Phospholipase A2 (phosphatidylglycerol, n-C18:1) (periplasm), encoded by WP_085753585.1.
- 1-Acyl-sn-glycero-3-phosphoglycerol (n-C18:1) + H2O → Glycerophosphoglycerol + H+ + Octadecenoate (n-C18:1) in the periplasm. Lysophospholipase L1 (2-acylglycerophosphoglycerol, n-C18:1) (periplasm), encoded by WP_085751129.1.
- H2O + Phosphatidylglycerophosphate (ditetradecanoyl, n-C14:0) → Phosphatidylglycerol (ditetradecanoyl, n-C14:0) + Phosphate in the periplasm. Phosphatidylglycerol phosphate phosphatase (periplasm, n-C14:0), encoded by WP_085753529.1.
- H2O + Phosphatidylglycerophosphate (ditetradec-7-enoyl, n-C14:1) → Phosphatidylglycerol (ditetradec-7-enoyl, n-C14:1) + Phosphate in the periplasm. Phosphatidylglycerol phosphate phosphatase (periplasm, n-C14:1), encoded by WP_085753529.1.
- H2O + Phosphatidylglycerophosphate (dihexadecanoyl, n-C16:0) → Phosphatidylglycerol (dihexadecanoyl, n-C16:0) + Phosphate in the periplasm. Phosphatidylglycerol phosphate phosphatase (periplasm, n-C16:0) (EC 3.1.3.27), encoded by WP_085753529.1.
- H2O + Phosphatidylglycerophosphate (dihexadec-9-enoyl, n-C16:1) → Phosphatidylglycerol (dihexadec-9-enoyl, n-C16:1) + Phosphate in the periplasm. Phosphatidylglycerol phosphate phosphatase (periplasm, n-C16:1) (EC 3.1.3.27), encoded by WP_085753529.1.
- H2O + Phosphatidylglycerophosphate (dioctadecanoyl, n-C18:0) → Phosphatidylglycerol (dioctadecanoyl, n-C18:0) + Phosphate in the periplasm. Phosphatidylglycerol phosphate phosphatase (periplasm, n-C18:0) (EC 3.1.3.27), encoded by WP_085753529.1.
- H2O + Phosphatidylglycerophosphate (dioctadec-11-enoyl, n-C18:1) → Phosphatidylglycerol (dioctadec-11-enoyl, n-C18:1) + Phosphate in the periplasm. Phosphatidylglycerol phosphate phosphatase (periplasm, n-C18:1) (EC 3.1.3.27), encoded by WP_085753529.1.
- H2O + Phosphatidylethanolamine (didodecanoyl, n-C12:0) → 2-Acyl-sn-glycero-3-phosphoethanolamine (n-C12:0) + Dodecanoate (n-C12:0) + H+ in the periplasm. Phospholipase A1 (phosphatidylethanolamine, n-C12:0) (periplasm), encoded by WP_085753585.1.
- H2O + Phosphatidylethanolamine (ditetradecanoyl, n-C14:0) → 2-Acyl-sn-glycero-3-phosphoethanolamine (n-C14:0) + H+ + Tetradecanoate (n-C14:0) in the periplasm. Phospholipase A1 (phosphatidylethanolamine, n-C14:0) (periplasm), encoded by WP_085753585.1.
- H2O + Phosphatidylethanolamine (ditetradec-7-enoyl, n-C14:1) → 2-Acyl-sn-glycero-3-phosphoethanolamine (n-C14:1) + H+ + Tetradecenoate (n-C14:1) in the periplasm. Phospholipase A1 (phosphatidylethanolamine, n-C14:1) (periplasm), encoded by WP_085753585.1.
- H2O + Phosphatidylethanolamine (dihexadecanoyl, n-C16:0) → 2-Acyl-sn-glycero-3-phosphoethanolamine (n-C16:0) + H+ + Hexadecanoate (n-C16:0) in the periplasm. Phospholipase A1 (phosphatidylethanolamine, n-C16:0) (periplasm) (EC 3.1.1.32), encoded by WP_085753585.1.
- H2O + Phosphatidylethanolamine (dihexadec-9enoyl, n-C16:1) → 2-Acyl-sn-glycero-3-phosphoethanolamine (n-C16:1) + H+ + Hexadecenoate (n-C16:1) in the periplasm. Phospholipase A1 (phosphatidylethanolamine, n-C16:1) (periplasm), encoded by WP_085753585.1.
- H2O + Phosphatidylethanolamine (dioctadecanoyl, n-C18:0) → 2-Acyl-sn-glycero-3-phosphoethanolamine (n-C18:0) + H+ + Octadecanoate (n-C18:0) in the periplasm. Phospholipase A1 (phosphatidylethanolamine, n-C18:0) (periplasm) (EC 3.1.1.32), encoded by WP_085753585.1.
- H2O + Phosphatidylethanolamine (dioctadec-11-enoyl, n-C18:1) → 2-Acyl-sn-glycero-3-phosphoethanolamine (n-C18:1) + H+ + Octadecenoate (n-C18:1) in the periplasm. Phospholipase A1 (phosphatidylethanolamine, n-C18:1) (periplasm), encoded by WP_085753585.1.
- H2O + Phosphatidylethanolamine (didodecanoyl, n-C12:0) → 1-Acyl-sn-glycero-3-phosphoethanolamine (n-C12:0) + Dodecanoate (n-C12:0) + H+ in the periplasm. Phospholipase A2 (phosphatidylethanolamine, n-C12:0) (periplasm), encoded by WP_085753585.1.
- 1-Acyl-sn-glycero-3-phosphoethanolamine (n-C12:0) + H2O → Dodecanoate (n-C12:0) + Sn-Glycero-3-phosphoethanolamine + H+ in the periplasm. Lysophospholipase L1 (2-acylglycerophosphoethanolamine, n-C12:0) (periplasm), encoded by WP_085751129.1.
- Sn-Glycero-3-phosphoethanolamine + H2O → Ethanolamine + Glycerol 3-phosphate + H+ in the periplasm. Glycerophosphodiester phosphodiesterase (Glycerophosphoethanolamine) (EC 3.1.4.46), encoded by WP_085750923.1.
- H2O + Phosphatidylethanolamine (ditetradecanoyl, n-C14:0) → 1-Acyl-sn-glycero-3-phosphoethanolamine (n-C14:0) + H+ + Tetradecanoate (n-C14:0) in the periplasm. Phospholipase A2 (phosphatidylethanolamine, n-C14:0) (periplasm), encoded by WP_085753585.1.
- 1-Acyl-sn-glycero-3-phosphoethanolamine (n-C14:0) + H2O → Sn-Glycero-3-phosphoethanolamine + H+ + Tetradecanoate (n-C14:0) in the periplasm. Lysophospholipase L1 (2-acylglycerophosphoethanolamine, n-C14:0) (periplasm), encoded by WP_085751129.1.
- H2O + Phosphatidylethanolamine (ditetradec-7-enoyl, n-C14:1) → 1-Acyl-sn-glycero-3-phosphoethanolamine (n-C14:1) + H+ + Tetradecenoate (n-C14:1) in the periplasm. Phospholipase A2 (phosphatidylethanolamine, n-C14:1) (periplasm), encoded by WP_085753585.1.
- 1-Acyl-sn-glycero-3-phosphoethanolamine (n-C14:1) + H2O → Sn-Glycero-3-phosphoethanolamine + H+ + Tetradecenoate (n-C14:1) in the periplasm. Lysophospholipase L1 (2-acylglycerophosphoethanolamine, n-C14:1) (periplasm), encoded by WP_085751129.1.
- H2O + Phosphatidylethanolamine (dihexadecanoyl, n-C16:0) → 1-Acyl-sn-glycero-3-phosphoethanolamine (n-C16:0) + H+ + Hexadecanoate (n-C16:0) in the periplasm. Phospholipase A2 (phosphatidylethanolamine, n-C16:0) (periplasm), encoded by WP_085753585.1.
- 1-Acyl-sn-glycero-3-phosphoethanolamine (n-C16:0) + H2O → Sn-Glycero-3-phosphoethanolamine + H+ + Hexadecanoate (n-C16:0) in the periplasm. Lysophospholipase L1 (2-acylglycerophosphoethanolamine, n-C16:0) (periplasm), encoded by WP_085751129.1.
- H2O + Phosphatidylethanolamine (dihexadec-9enoyl, n-C16:1) → 1-Acyl-sn-glycero-3-phosphoethanolamine (n-C16:1) + H+ + Hexadecenoate (n-C16:1) in the periplasm. Phospholipase A2 (phosphatidylethanolamine, n-C16:1) (periplasm), encoded by WP_085753585.1.
- 1-Acyl-sn-glycero-3-phosphoethanolamine (n-C16:1) + H2O → Sn-Glycero-3-phosphoethanolamine + H+ + Hexadecenoate (n-C16:1) in the periplasm. Lysophospholipase L1 (2-acylglycerophosphoethanolamine, n-C16:1) (periplasm), encoded by WP_085751129.1.
- H2O + Phosphatidylethanolamine (dioctadecanoyl, n-C18:0) → 1-Acyl-sn-glycero-3-phosphoethanolamine (n-C18:0) + H+ + Octadecanoate (n-C18:0) in the periplasm. Phospholipase A2 (phosphatidylethanolamine, n-C18:0) (periplasm), encoded by WP_085753585.1.
- 1-Acyl-sn-glycero-3-phosphoethanolamine (n-C18:0) + H2O → Sn-Glycero-3-phosphoethanolamine + H+ + Octadecanoate (n-C18:0) in the periplasm. Lysophospholipase L1 (2-acylglycerophosphoethanolamine, n-C18:0) (periplasm), encoded by WP_085751129.1.
- H2O + Phosphatidylethanolamine (dioctadec-11-enoyl, n-C18:1) → 1-Acyl-sn-glycero-3-phosphoethanolamine (n-C18:1) + H+ + Octadecenoate (n-C18:1) in the periplasm. Phospholipase A2 (phosphatidylethanolamine, n-C18:1) (periplasm), encoded by WP_085753585.1.
- 1-Acyl-sn-glycero-3-phosphoethanolamine (n-C18:1) + H2O → Sn-Glycero-3-phosphoethanolamine + H+ + Octadecenoate (n-C18:1) in the periplasm. Lysophospholipase L1 (2-acylglycerophosphoethanolamine, n-C18:1) (periplasm), encoded by WP_085751129.1.